One subsystem of EMBL GEMs Sphingobium herbicidovorans MH, a genome-scale metabolic model of Sphingobium herbicidovorans MH: 33 reactions and 17 genes.
The model file names no subsystems; reactions are grouped by the subsystem or pathway that their identifiers have in BiGG, VMH, KEGG or MetaCyc, so a group may be only a fragment of its pathway.

- Acetaldehyde [extracellular space] <-> Acetaldehyde [cytosol]. Acetaldehyde reversible transport, spontaneous (no gene).
- L-Arginine [extracellular space] + H+ [extracellular space] -> L-Arginine [cytosol] + H+ [cytosol]. L arganine reversible transport via proton symport, encoded by WP_037468933.1.
- L-Arginine [extracellular space] <-> L-Arginine [cytosol]. ARGtiDF, encoded by WP_037468933.1.
- L-Aspartate [extracellular space] + 2 H+ [extracellular space] -> L-Aspartate [cytosol] + 2 H+ [cytosol]. Aspartate transport via proton symport (2 H), encoded by WP_037468150.1.
- Butyrate (n-C4:0) [extracellular space] + H+ [extracellular space] <-> Butyrate (n-C4:0) [cytosol] + H+ [cytosol]. Butyrate transport via proton symport, reversible, no gene assigned.
- Benzoate [extracellular space] <-> Benzoate [cytosol]. Benzoate transport (diffusion), spontaneous (no gene).
- CO2 [extracellular space] <-> CO2 [cytosol]. CO2 transporter via diffusion, spontaneous (no gene).
- H+ [extracellular space] + D-Lactate [extracellular space] <-> H+ [cytosol] + D-Lactate [cytosol]. D lactate transport via proton symport, encoded by WP_037462295.1.
- Ethanolamine [extracellular space] <-> Ethanolamine [cytosol]. Ethanolamine transport via diffusion  extracellular, no gene assigned.
- Fumarate [extracellular space] + 2 H+ [extracellular space] -> Fumarate [cytosol] + 2 H+ [cytosol]. Fumarate transport via proton symport (2 H), encoded by WP_037468150.1.
- D-Glucose [extracellular space] + H+ [extracellular space] -> D-Glucose [cytosol] + H+ [cytosol]. D-glucose transport in via proton symport, encoded by WP_037462546.1.
- Glycolate [extracellular space] + H+ [extracellular space] <-> Glycolate [cytosol] + H+ [cytosol]. Glycolate transport via proton symport, reversible, encoded by WP_037462295.1.
- H2O [extracellular space] <-> H2O [cytosol]. H2O transport via diffusion, spontaneous (no gene).
- Hydrogen sulfide [extracellular space] <-> Hydrogen sulfide [cytosol]. H2St, spontaneous (no gene).
- Hypoxanthine [extracellular space] <-> Hypoxanthine [cytosol]. Hypoxanthine transport, no gene assigned.
- H+ [extracellular space] + Potassium [extracellular space] -> H+ [cytosol] + Potassium [cytosol]. Potassium reversible transport  via proton symport, encoded by WP_081570556.1.
- H+ [extracellular space] + Lactose [extracellular space] <-> H+ [cytosol] + Lactose [cytosol]. Lactose transport via proton symport, no gene assigned.
- H+ [extracellular space] + L-Lactate [extracellular space] <-> H+ [cytosol] + L-Lactate [cytosol]. L lactate reversible transport via proton symport, encoded by WP_037462295.1.
- L-Lysine [extracellular space] <-> L-Lysine [cytosol]. LYStiDF, encoded by WP_037468933.1.
- 2 H+ [extracellular space] + L-Malate [extracellular space] -> 2 H+ [cytosol] + L-Malate [cytosol]. Malate transport via proton symport (2 H), encoded by WP_037468150.1.
- Sodium [cytosol] + H+ [extracellular space] -> H+ [cytosol] + Sodium [extracellular space]. Sodium proton antiporter  HNA is 11, encoded by WP_037462945.1 or WP_037466090.1 or WP_037468243.1 or WP_037468247.1 or WP_037468250.1 or WP_051908261.1.
- Ammonium [extracellular space] <-> Ammonium [cytosol]. Ammonia reversible transport, encoded by WP_037462187.1 (can also be spontaneous).
- Nitric oxide [extracellular space] <-> Nitric oxide [cytosol]. NO transport (diffusion), no gene assigned.
- O2 [extracellular space] <-> O2 [cytosol]. O2 transport  diffusion, spontaneous (no gene).
- Ornithine [extracellular space] <-> Ornithine [cytosol]. Ornithine transport via diffusion, encoded by WP_037468933.1.
- H+ [extracellular space] + Phosphate [extracellular space] <-> H+ [cytosol] + Phosphate [cytosol]. Phosphate reversible transport via symport, encoded by WP_037461423.1.
- H+ [extracellular space] + L-Proline [extracellular space] <-> H+ [cytosol] + L-Proline [cytosol]. L proline reversible transport via proton symport, encoded by WP_037468207.1.
- 2 Sodium [extracellular space] + Sulfate [extracellular space] -> 2 Sodium [cytosol] + Sulfate [cytosol]. SO4t4 2, encoded by WP_037466366.1.
- Spermidine [cytosol] + H+ [extracellular space] -> H+ [cytosol] + Spermidine [extracellular space]. Spermidine transport out via proton antiport, encoded by WP_037467889.1.
- 2 H+ [extracellular space] + Succinate [extracellular space] -> 2 H+ [cytosol] + Succinate [cytosol]. Succinate transport via proton symport (2 H), encoded by WP_037468150.1.
- H+ [extracellular space] + Succinate [extracellular space] <-> H+ [cytosol] + Succinate [cytosol]. Succinate transport via proton symport, encoded by WP_037462898.1.
- Xanthine [extracellular space] <-> Xanthine [cytosol]. Xanthine reversible transport, no gene assigned.
- H+ [extracellular space] + Xanthosine [extracellular space] <-> H+ [cytosol] + Xanthosine [cytosol]. Xanthosine transport in via proton symport, no gene assigned.

Genes: WP_037468933.1, WP_037468150.1, WP_037462295.1, WP_037462546.1, WP_081570556.1, WP_037462945.1, WP_037466090.1, WP_037468243.1, WP_037468247.1, WP_037468250.1, WP_051908261.1, WP_037462187.1, WP_037461423.1, WP_037468207.1, WP_037466366.1, WP_037467889.1, WP_037462898.1

Subsystem: Transport, extracellular